L-proline degradation into L-glutamate in Pacificispira spongiicola

Class: Amino-acid degradation. Proteins placed by automatic annotation (unreviewed entries).

Sub-pathway: L-glutamate from L-proline
Step 2 of 2: L-glutamate gamma-semialdehyde dehydrogenase (EC 1.2.1.88); proline dehydrogenase (EC 1.5.5.2). Genes: putA (HH303_09325, A0A7Y0E000)
  L-glutamate 5-semialdehyde + NAD(+) + H2O = L-glutamate + NADH + 2 H(+) [RHEA:30235]
  L-proline + a quinone = (S)-1-pyrroline-5-carboxylate + a quinol + H(+) [RHEA:23784]
